Organism: Formicincola oecophyllae. Proteins placed by automatic annotation (unreviewed entries).

Sub-pathway: dimethylallyl diphosphate from (2E)-4-hydroxy-3-methylbutenyl diphosphate
Step 1 of 1: 4-hydroxy-3-methylbut-2-enyl diphosphate reductase (EC 1.17.7.4). Genes: ispH (E3E12_01110, A0A4Y6U9Y8)
  dimethylallyl diphosphate + 2 oxidized [2Fe-2S]-[ferredoxin] + H2O = (2E)-4-hydroxy-3-methylbut-2-enyl diphosphate + 2 reduced [2Fe-2S]-[ferredoxin] + 2 H(+) [RHEA:24825]
  isopentenyl diphosphate + 2 oxidized [2Fe-2S]-[ferredoxin] + H2O = (2E)-4-hydroxy-3-methylbut-2-enyl diphosphate + 2 reduced [2Fe-2S]-[ferredoxin] + 2 H(+) [RHEA:24488]

Pathway: dimethylallyl diphosphate biosynthesis (isoprenoid biosynthesis) in Formicincola oecophyllae.
